Metabolism of cofactors

Organism: Mus musculus
Source: Reactome R-MMU-8978934; GO: metabolic process (GO:0008152)

Inferred computationally, by protein orthology, from the curated human pathway; names of forms and residue numbers follow that pathway's proteins.

References, PMID: 6383192

Part of: Metabolism of vitamins and cofactors
Sub-pathways:
- NADPH regeneration
- Ubiquinol biosynthesis
- Tetrahydrobiopterin (BH4) synthesis, recycling, salvage and regulation

Participating genes (sub-pathways included) (24): Aco1, Akt1, Calm1, Coq2, Coq3, Coq4, Coq5, Coq6, Coq7, Coq8a, Coq8b, Coq9, Gch1, Gchfr, Hpdl, Hsp90aa1, Idh1, Nos3, Pdss1, Pdss2, Prkg2, Pts, Spr, Stard7